# Tyrosine metabolism - Corynebacterium kroppenstedtii
KEGG pathway ckp00350
Organism: Corynebacterium kroppenstedtii (Prokaryotes > Bacteria > Actinomycetota > Corynebacterium)
Projected from a reference pathway through KEGG orthologs, so not all of it need apply to this organism.
Class: Metabolism > Amino acid metabolism

[Reactions]
* L-Tyrosine <=> 3-(4-Hydroxyphenyl)pyruvate. L-Tyrosine + 2-Oxoglutarate <=> 3-(4-Hydroxyphenyl)pyruvate + L-Glutamate (R00734, EC 2.6.1.9). Catalysed by histidinol-phosphate aminotransferase: ckrop_0192, ckrop_0681, ckrop_0788.
* Succinate semialdehyde => Succinate. Succinate semialdehyde + NAD+ + H2O <=> Succinate + NADH + H+ (R00713, EC 1.2.1.16). Catalysed by succinate-semialdehyde dehydrogenase / glutarate-semialdehyde dehydrogenase: ckrop_0140, ckrop_0179.
* Succinate semialdehyde => Succinate. Succinate semialdehyde + NADP+ + H2O <=> Succinate + NADPH + H+ (R00714, EC 1.2.1.16, 1.2.1.79). Catalysed by succinate-semialdehyde dehydrogenase / glutarate-semialdehyde dehydrogenase: ckrop_0140, ckrop_0179.
